Betalain biosynthesis in Paramecium tetraurelia strain d4-2
Subsystem of Path2Models BMID000000140938, a genome-scale metabolic model of Paramecium tetraurelia strain d4-2. It holds 1 reaction and 1 gene.
The model assigns no subsystems; reactions are grouped by the KEGG pathway of their KEGG reaction, so a group may be only a fragment of its pathway. Arrows are two-way because the pipeline did not curate directions.

reaction | equation | compartment | EC | gene rule | PMID
3,4-Dihydroxy-L-phenylalanine carboxy-lyase | H(+) + L-dopa zwitterion ⇌ CO(2) + dopamine | intracellular | 4.1.1.25, 4.1.1.28 | GSPATT00035189001 | -